Organism: Phocaeicola salanitronis DSM 18170, genome GCF_000190575.1 (Bacteroidota); 6 of 8 orthologous groups of one pathway present.

- UbiE, Ubiquinone/menaquinone biosynthesis C-methylase UbiE/MenG (COG2226): BACSA_RS00740 (WP_013616217.1, 246 aa), BACSA_RS14240 (WP_013618736.1, 250 aa)
- BioF, 7-keto-8-aminopelargonate synthetase (COG0156; EC 2.3.1.47): BACSA_RS02875 (WP_013616622.1, 395 aa), BACSA_RS14230 (WP_013618734.1, 390 aa)
  6-carboxyhexanoyl-[ACP] + L-alanine + H(+) = (8S)-8-amino-7-oxononanoate + holo-[ACP] + CO2
- BioA, Adenosylmethionine-8-amino-7-oxononanoate aminotransferase (COG0161; EC 2.6.1.62): BACSA_RS14225 (WP_013618733.1, 441 aa)
  (8S)-8-amino-7-oxononanoate + S-adenosyl-L-methionine = S-adenosyl-4-methylsulfanyl-2-oxobutanoate + (7R,8S)-7,8-diammoniononanoate
- BioD, Dethiobiotin synthetase (COG0132; EC 6.3.3.3): BACSA_RS14245 (WP_013618737.1, 213 aa)
  (7R,8S)-7,8-diammoniononanoate + CO2 + ATP = (4R,5S)-dethiobiotin + ADP + phosphate + 3 H(+)
- BioB, Biotin synthase (COG0502; EC 2.8.1.6): BACSA_RS14220 (WP_013618732.1, 318 aa)
  (4R,5S)-dethiobiotin + (sulfur carrier)-SH + 2 reduced [2Fe-2S]-[ferredoxin] + 2 S-adenosyl-L-methionine = (sulfur carrier)-H + biotin + 2 5'-deoxyadenosine + 2 L-methionine + 2 oxidized [2Fe-2S]-[ferredoxin]
- BirA2, Biotin-protein ligase (COG0340; EC 6.3.4.15): BACSA_RS06400 (WP_041583917.1, 246 aa)
  biotin + L-lysyl-[protein] + ATP = N(6)-biotinyl-L-lysyl-[protein] + AMP + diphosphate + H(+)
Not found in this genome: CypX (COG2124), BioW (COG1424)

Pathway or system: Biotin biosynthesis.
